# Lus10005966.g targets

Organism: Linum usitatissimum
Source: PlantRegMap
Method: promoter motif matches that lie in conserved elements or pass the FunTFBS conservation filter

Targets with a functional binding site (FunTFBS) (2):
Lus10003314.g Lus10033965.g
